A KEGG organism pathway
Organism: Desulfofustis limnaeus (Prokaryotes > Bacteria > Thermodesulfobacteriota > Desulfofustis)
Genes are placed on KEGG's reference pathway by orthology. The organism may not use every step.

Reactions:
  Succinate semialdehyde => Succinate. Succinate semialdehyde + NAD+ + H2O <=> Succinate + NADH + H+ (R00713, EC 1.2.1.16). Catalysed by succinate-semialdehyde dehydrogenase / glutarate-semialdehyde dehydrogenase: gabD (DPPLL_12840).
  Succinate semialdehyde => Succinate. Succinate semialdehyde + NADP+ + H2O <=> Succinate + NADPH + H+ (R00714, EC 1.2.1.16, 1.2.1.79). Catalysed by succinate-semialdehyde dehydrogenase / glutarate-semialdehyde dehydrogenase: gabD.
  L-Glutamate <=> Ammonia + 2-Oxoglutarate. L-Glutamate + NADP+ + H2O <=> 2-Oxoglutarate + Ammonia + NADPH + H+ (R00248, EC 1.4.1.13, 1.4.1.4). Catalysed by glutamate dehydrogenase (NADP+): gdhA_1 (DPPLL_31730), gdhA_2 (DPPLL_32740); glutamate synthase (NADPH) large chain: DPPLL_21670, gltB (DPPLL_28920); glutamate synthase (NADPH) small chain: gltA_3 (DPPLL_26930), gltD (DPPLL_28910).
  L-Glutamine + 2-Oxoglutarate => L-Glutamate. 2 L-Glutamate + NADP+ <=> L-Glutamine + 2-Oxoglutarate + NADPH + H+ (R00114, EC 1.4.1.13). Catalysed by glutamate synthase (NADPH) large chain: DPPLL_21670, gltB; glutamate synthase (NADPH) small chain: gltA_3, gltD.
  L-Glutamate => L-Glutamine. ATP + L-Glutamate + Ammonia <=> ADP + Orthophosphate + L-Glutamine (R00253, EC 6.3.1.2). Catalysed by glutamine synthetase: glnA_1 (DPPLL_20760), glnA_2 (DPPLL_28000), DPPLL_28320.
  L-Glutamine => Ammonia + L-Glutamate. L-Glutamine + H2O <=> L-Glutamate + Ammonia (R00256, EC 6.3.5.5). Catalysed by carbamoyl-phosphate synthase large subunit: DPPLL_04030, carB (DPPLL_24230); carbamoyl-phosphate synthase small subunit: carA (DPPLL_24220).
  L-Glutamine => Carbamoyl phosphate. 2 ATP + L-Glutamine + HCO3- + H2O <=> 2 ADP + Orthophosphate + L-Glutamate + Carbamoyl phosphate (R00575, EC 6.3.5.5). Catalysed by carbamoyl-phosphate synthase large subunit: DPPLL_04030, carB; carbamoyl-phosphate synthase small subunit: carA.
  L-Glutamine => D-Glucosamine 6-phosphate. L-Glutamine + D-Fructose 6-phosphate <=> L-Glutamate + D-Glucosamine 6-phosphate (R00768, EC 2.6.1.16). Catalysed by glutamine---fructose-6-phosphate transaminase (isomerizing): glmS (DPPLL_11940).
  L-Glutamine => 5-Phosphoribosylamine. 5-Phosphoribosylamine + Diphosphate + L-Glutamate <=> L-Glutamine + 5-Phospho-alpha-D-ribose 1-diphosphate + H2O (R01072, EC 2.4.2.14). Catalysed by amidophosphoribosyltransferase: DPPLL_04040, purF (DPPLL_36130).
  (S)-1-Pyrroline-5-carboxylate <=> L-Glutamate. (S)-1-Pyrroline-5-carboxylate + NAD+ + 2 H2O <=> L-Glutamate + NADH + H+ (R00707, EC 1.2.1.88). Catalysed by 1-pyrroline-5-carboxylate dehydrogenase: pruA (DPPLL_00130).
  (S)-1-Pyrroline-5-carboxylate <=> L-Glutamate. (S)-1-Pyrroline-5-carboxylate + NADP+ + 2 H2O <=> L-Glutamate + NADPH + H+ (R00708, EC 1.2.1.88). Catalysed by 1-pyrroline-5-carboxylate dehydrogenase: pruA.
  Pyruvate => L-Alanine. L-Alanine + NAD+ + H2O <=> Pyruvate + Ammonia + NADH + H+ (R00396, EC 1.4.1.1). Catalysed by alanine dehydrogenase: ald (DPPLL_30400).
  L-Alanine => Pyruvate. L-Alanine + Glyoxylate <=> Pyruvate + Glycine (R00369, EC 2.6.1.44). Catalysed by alanine-glyoxylate transaminase / serine-glyoxylate transaminase / serine-pyruvate transaminase: DPPLL_22750.
  L-Aspartate <=> Oxaloacetate. L-Aspartate + 2-Oxoglutarate <=> Oxaloacetate + L-Glutamate (R00355, EC 2.6.1.1). Catalysed by aspartate aminotransferase: aspC (DPPLL_09370); aspartate aminotransferase: DPPLL_12030.
  L-Aspartate => N6-(1,2-Dicarboxyethyl)-AMP. GTP + IMP + L-Aspartate <=> GDP + Orthophosphate + N6-(1,2-Dicarboxyethyl)-AMP (R01135, EC 6.3.4.4). Catalysed by adenylosuccinate synthase: purA (DPPLL_12890).
  N6-(1,2-Dicarboxyethyl)-AMP => Fumarate. N6-(1,2-Dicarboxyethyl)-AMP <=> Fumarate + AMP (R01083, EC 4.3.2.2). Catalysed by adenylosuccinate lyase: DPPLL_15810.
  L-Aspartate => N-Carbamoyl-L-aspartate. Carbamoyl phosphate + L-Aspartate <=> Orthophosphate + N-Carbamoyl-L-aspartate (R01397, EC 2.1.3.2). Catalysed by aspartate carbamoyltransferase catalytic subunit: pyrB (DPPLL_29340).
  L-Aspartate => N-(L-Arginino)succinate. ATP + L-Citrulline + L-Aspartate <=> AMP + Diphosphate + N-(L-Arginino)succinate (R01954, EC 6.3.4.5). Catalysed by argininosuccinate synthase: argG (DPPLL_35330).
  N-(L-Arginino)succinate => Fumarate. N-(L-Arginino)succinate <=> Fumarate + L-Arginine (R01086, EC 4.3.2.1). Catalysed by argininosuccinate lyase: argH (DPPLL_35340).

Other genes on the map:
  asnB_1 (DPPLL_14470): asparagine synthetase
  DPPLL_19640: asparagine synthetase
  asnB_2 (DPPLL_19780): asparagine synthetase
  DPPLL_36910: asparagine synthetase

Name of this pathway: Alanine, aspartate and glutamate metabolism - Desulfofustis limnaeus
KEGG pathway dlm00250
Class: Metabolism > Amino acid metabolism
